A KEGG organism pathway
Organism: Kazachstania africana (Eukaryotes > Fungi > Ascomycetes > Saccharomycetes)
Genes are placed on KEGG's reference pathway by orthology. The organism may not use every step.

Reaction sequence 1 (genes listed for only part of it)
1. 4-Hydroxybenzoate + all-trans-Polyprenyl diphosphate => 4-Hydroxy-3-polyprenylbenzoate. all-trans-Polyprenyl diphosphate + 4-Hydroxybenzoate <=> 4-Hydroxy-3-polyprenylbenzoate + Diphosphate (R05000, EC 2.5.1.39). Catalysed by 4-hydroxybenzoate polyprenyltransferase: KAFR0C04720 (KAFR_0C04720).
2. 4-Hydroxy-3-polyprenylbenzoate => 3,4-Dihydroxy-5-polyprenylbenzoate. 4-Hydroxy-3-polyprenylbenzoate + 2 Reduced [2Fe-2S] ferredoxin + Oxygen + 2 H+ <=> 3,4-Dihydroxy-5-polyprenylbenzoate + 2 Oxidized [2Fe-2S] ferredoxin + H2O (R08770, EC 1.14.15.45). Catalysed by 4-hydroxy-3-polyprenylbenzoate 5-hydroxylase / 2-methoxy-6-polyprenylphenol 4-hydroxylase: KAFR0F04240 (KAFR_0F04240).
3. 3,4-Dihydroxy-5-polyprenylbenzoate => 3-Methoxy-4-hydroxy-5-polyprenylbenzoate. 3,4-Dihydroxy-5-polyprenylbenzoate + S-Adenosyl-L-methionine <=> 3-Methoxy-4-hydroxy-5-polyprenylbenzoate + S-Adenosyl-L-homocysteine (R08771, EC 2.1.1.114). Catalysed by polyprenyldihydroxybenzoate methyltransferase / 3-demethylubiquinol 3-O-methyltransferase: KAFR0C01400 (KAFR_0C01400).
4. 3-Methoxy-4-hydroxy-5-polyprenylbenzoate => 2-Polyprenyl-6-methoxyphenol. 3-Methoxy-4-hydroxy-5-polyprenylbenzoate <=> 2-Polyprenyl-6-methoxyphenol + CO2 (R08772, EC 4.1.1.130). Catalysed by 4-hydroxy-3-methoxy-5-polyprenylbenzoate decarboxylase: KAFR0B06240 (KAFR_0B06240).
5. 2-Polyprenyl-6-methoxyphenol => 2-Methoxy-6-all-trans-polyprenyl-1,4-benzoquinol. 2-Polyprenyl-6-methoxyphenol + 2 Reduced [2Fe-2S] ferredoxin + Oxygen + 2 H+ <=> 2-Methoxy-6-all-trans-polyprenyl-1,4-benzoquinol + 2 Oxidized [2Fe-2S] ferredoxin + H2O (R13426, EC 1.14.15.46). Catalysed by 4-hydroxy-3-polyprenylbenzoate 5-hydroxylase / 2-methoxy-6-polyprenylphenol 4-hydroxylase: KAFR0F04240.
6. 2-Methoxy-6-all-trans-polyprenyl-1,4-benzoquinol => 5-Methoxy-2-methyl-3-(all-trans-polyprenyl)benzene-1,4-diol. S-Adenosyl-L-methionine + 2-Methoxy-6-all-trans-polyprenyl-1,4-benzoquinol <=> S-Adenosyl-L-homocysteine + 5-Methoxy-2-methyl-3-(all-trans-polyprenyl)benzene-1,4-diol (R09737, EC 2.1.1.201). Catalysed by 2-methoxy-6-polyprenyl-1,4-benzoquinol methylase: KAFR0A02780 (KAFR_0A02780).
7. 5-Methoxy-2-methyl-3-(all-trans-polyprenyl)benzene-1,4-diol <=> 2-Polyprenyl-3-methyl-6-methoxy-1,4-benzoquinone. Reaction R13456. No gene is listed for this step.
8. 2-Polyprenyl-3-methyl-6-methoxy-1,4-benzoquinone => 2-Polyprenyl-3-methyl-5-hydroxy-6-methoxy-1,4-benzoquinone. 2-Polyprenyl-3-methyl-6-methoxy-1,4-benzoquinone + NADH + Oxygen <=> 2-Polyprenyl-3-methyl-5-hydroxy-6-methoxy-1,4-benzoquinone + NAD+ + H2O (R13408, EC 1.14.13.253). Catalysed by 3-demethoxyubiquinone 3-hydroxylase (NADH): KAFR0D05080 (KAFR_0D05080).
9. 2-Polyprenyl-3-methyl-5-hydroxy-6-methoxy-1,4-benzoquinone <=> Ubiquinone. 2-Polyprenyl-3-methyl-5-hydroxy-6-methoxy-1,4-benzoquinone + S-Adenosyl-L-methionine <=> Ubiquinone + S-Adenosyl-L-homocysteine (R08781, EC 2.1.1.64). Catalysed by polyprenyldihydroxybenzoate methyltransferase / 3-demethylubiquinol 3-O-methyltransferase: KAFR0C01400.

Further reactions
  5-Methoxy-2-methyl-3-(all-trans-polyprenyl)benzene-1,4-diol => 3-Demethylubiquinol. 5-Methoxy-2-methyl-3-(all-trans-polyprenyl)benzene-1,4-diol + Reduced acceptor + Oxygen <=> 3-Demethylubiquinol + Acceptor + H2O (R12067, EC 1.14.99.60). Catalysed by 3-demethoxyubiquinol 3-hydroxylase: KAFR0D05080.
  Phylloquinone => Phylloquinol. Phylloquinone + NADH + H+ <=> Phylloquinol + NAD+ (R03816, EC 1.6.5.2). Catalysed by NAD(P)H dehydrogenase (quinone): KAFR0C00540 (KAFR_0C00540), KAFR0E01240 (KAFR_0E01240), KAFR0H03060 (KAFR_0H03060), KAFR0I02350 (KAFR_0I02350).
  Links 2-Polyprenyl-3-methyl-6-methoxy-1,4-benzoquinone and 2-Polyprenyl-3-methyl-5-hydroxy-6-methoxy-1,4-benzoquinone. 2-Polyprenyl-3-methyl-6-methoxy-1,4-benzoquinone + Reduced acceptor + Oxygen <=> 2-Polyprenyl-3-methyl-5-hydroxy-6-methoxy-1,4-benzoquinone + Acceptor + H2O (R08775, EC 1.14.13.-). Catalysed by 3-demethoxyubiquinol 3-hydroxylase: KAFR0D05080.
  Menaquinone => Menaquinol. Menaquinone + H+ + NADH <=> Menaquinol + NAD+ (R02964, EC 1.6.5.2). Catalysed by NAD(P)H dehydrogenase (quinone): KAFR0C00540, KAFR0E01240, KAFR0H03060, KAFR0I02350.
  L-Tyrosine => 3-(4-Hydroxyphenyl)pyruvate. L-Tyrosine + 2-Oxoglutarate <=> 3-(4-Hydroxyphenyl)pyruvate + L-Glutamate (R00734, EC 2.6.1.5, 2.6.1.57). Catalysed by aromatic amino acid aminotransferase I / 2-aminoadipate transaminase: KAFR0D01420 (KAFR_0D01420).
  2-Hexaprenyl-3-methyl-5-hydroxy-6-methoxy-1,4-benzoquinone => Ubiquinone. 2-Hexaprenyl-3-methyl-5-hydroxy-6-methoxy-1,4-benzoquinone + S-Adenosyl-L-methionine <=> Ubiquinone-6 + S-Adenosyl-L-homocysteine (R02175, EC 2.1.1.64). Catalysed by polyprenyldihydroxybenzoate methyltransferase / 3-demethylubiquinol 3-O-methyltransferase: KAFR0C01400.
  S-Adenosyl-L-methionine + 3-Demethylubiquinone-9 <=> S-Adenosyl-L-homocysteine + Ubiquinone-9 (R07235, EC 2.1.1.64). Catalysed by polyprenyldihydroxybenzoate methyltransferase / 3-demethylubiquinol 3-O-methyltransferase: KAFR0C01400.
  2-Polyprenyl-6-methoxyphenol + Oxygen <=> 2-Polyprenyl-6-methoxy-1,4-benzoquinone + H2O (R08773, EC 1.14.13.-). Catalysed by 4-hydroxy-3-polyprenylbenzoate 5-hydroxylase / 2-methoxy-6-polyprenylphenol 4-hydroxylase: KAFR0F04240.
  2-Polyprenyl-6-methoxy-1,4-benzoquinone + S-Adenosyl-L-methionine <=> 2-Polyprenyl-3-methyl-6-methoxy-1,4-benzoquinone + S-Adenosyl-L-homocysteine (R08774). Catalysed by 2-methoxy-6-polyprenyl-1,4-benzoquinol methylase: KAFR0A02780.

This pathway is Ubiquinone and other terpenoid-quinone biosynthesis - Kazachstania africana.
KEGG pathway kaf00130
Class: Metabolism > Metabolism of cofactors and vitamins

Modules complete in this genome
  Ubiquinone biosynthesis, eukaryotes, 4-hydroxybenzoate + polyprenyl-PP => ubiquinone (M00128)
